# Nucleocytoplasmic transport - Drosophila pseudoobscura
KEGG pathway dpo03013
Organism: Drosophila pseudoobscura (Eukaryotes > Animals > Insects > Diptera)
Derived from the reference map by orthology, which does not show that the pathway is active here.
Class: Genetic Information Processing > Translation

Genes
  Aladin (4815544): aladin [K14320]
  6903510: aladin [K14320]
  4817357: mediator of RNA polymerase II transcription subunit 15 isoform X1 [K14321]
  Gle1 (4805053): nucleoporin Gle1 [K18723]
  Dbp80 (26532891): DEAD-box helicase Dbp80 [K18655; EC 5.6.2.7]
  Rae1 (4803699): mRNA export factor [K14298]
  Nup98-96 (4801570): nuclear pore complex protein Nup98-Nup96 [K14297]
  Nup214 (4805560): nuclear pore complex protein Nup214 [K14317]
  mbo (4800871): nuclear pore complex protein Nup88 [K14318]
  Nup358 (6897972): E3 SUMO-protein ligase RanBP2 [K12172; EC 2.3.2.-]
  RanGAP (4816368): ran GTPase-activating protein [K14319]
  lwr (4817068): SUMO-conjugating enzyme UBC9-B [K10577]
  6901346: SUMO-conjugating enzyme UBC9-B isoform X1 [K10577]
  6902813: SUMO-conjugating enzyme UBC9-B [K10577]
  117184543: small ubiquitin-related modifier 2-like [K12160]
  Sumo (4816112): small ubiquitin-related modifier 2 [K12160]
  Nup160 (4817252): nuclear pore complex protein Nup160 homolog [K14303]
  Nup75 (4804158): nuclear pore complex protein Nup75 isoform X2 [K14304]
  Sec13 (4800642): protein SEC13 homolog [K14004]
  Nup107 (4816699): nuclear pore complex protein Nup107 [K14301]
  117184398: nuclear pore complex protein Nup133-like [K14300]
  117184399: nuclear pore complex protein Nup133-like [K14300]
  6899001: nuclear pore complex protein Nup133 [K14300]
  6899993: nuclear pore complex protein Nup133 [K14300]
  Nup44A (4804026): nucleoporin seh1 [K14299]
  Nup43 (4801454): nucleoporin Nup43 [K14305]
  Nup37 (4803213): nucleoporin Nup37 [K14302]
  Elys (6902138): protein ELYS homolog [K25129]
  Nup62 (4803799): nuclear pore glycoprotein p62 [K14306]
  Nup58 (4803274): nuclear pore complex protein Nup58 [K14307]
  Nup54 (4803536): probable nucleoporin Nup54 [K14308]
  Nup205 (4814597): nuclear pore complex protein Nup205 [K14310]
  Nup188 (4804763): nucleoporin NUP188 homolog isoform X1 [K14311]
  Nup154 (4811709): nuclear pore complex protein Nup154 isoform X1 [K14312]
  4802856: nuclear pore complex protein Nup93-1 isoform X2 [K14309]
  Nup93-1 (4814743): nuclear pore complex protein Nup93-1 [K14309]
  6897824: nuclear pore complex protein Nup93-1 [K14309]
  Nup35 (4814331): nucleoporin Nup35 [K14313]
  4818171: uncharacterized protein LOC4818171 [K14313]
  Ndc1 (4801689): nucleoporin Ndc1 [K14315]
  Gp210 (4804846): nuclear pore membrane glycoprotein 210 [K14314]
  4802373: nuclear envelope pore membrane protein POM 121 [K14316]
  Kr-h2 (4817910): Krueppel homolog 2 [K20724]
  Mgtor (6898892): nucleoprotein TPR isoform X2 [K09291]
  Nup50 (4804343): nuclear pore complex protein Nup50 [K14295]
  6901740: nuclear pore complex protein Nup50 isoform X1 [K14295]
  Nup153 (6901538): nuclear pore complex protein Nup153 isoform X4 [K14296]
  Pen (4817215): importin subunit alpha [K15043]
  Kap-alpha3 (4802707): importin subunit alpha-4 [K23583]
  6903455: uncharacterized protein LOC6903455 [K23583]
  Kap-alpha1 (4813403): importin subunit alpha-7 [K15042]
  Fs(2)Ket (4817107): importin subunit beta [K14293]
  4814091: transportin-1 [K18752]
  Tnpo-SR (4816317): transportin-3 [K15436]
  117183993: importin-4-like [K20221]
  6896971: importin-4 [K20221]
  Arts (6900034): importin-4 [K20221]
  6902915: uncharacterized protein LOC6902915 [K20221]
  Karybeta3 (4802458): importin-5 [K20222]
  msk (4814054): importin-7 [K20223]
  Ipo9 (4803199): importin-9 [K20224]
  Impbeta11 (4805736): importin-11 [K25201]
  cdm (4803175): importin-13 [K25202]
  Snup (26532702): snurportin-1 [K13151]
  4814124: uncharacterized protein LOC4814124 [K13151]
  emb (4818039): exportin-1 [K14290]
  Cse1 (4817461): exportin-2 [K18423]
  Ranbp21 (4815412): exportin-5 [K14289]
  ebo (6901405): exportin-6-A isoform X2 [K25204]
  Ranbp16 (6899649): ran-binding protein 16 isoform X1 [K18460]
  Ran (4815193): GTP-binding nuclear protein Ran [K07936]
  6901711: GTP-binding nuclear protein Ran [K07936]
  6901712: GTP-binding nuclear protein Ran [K07936]
  6902410: GTP-binding nuclear protein Ran [K07936]
  6902412: GTP-binding nuclear protein Ran isoform X1 [K07936]
  6902588: GTP-binding nuclear protein Ran [K07936]
  6902857: GTP-binding nuclear protein Ran [K07936]
  6903274: GTP-binding nuclear protein Ran [K07936]
  eEF1alpha2 (4801981): elongation factor 1-alpha 2 [K03231]
  eEF1alpha1 (4805418): elongation factor 1-alpha 1 [K03231]
  Phax (6898533): phosphorylated adapter RNA export protein [K14291]
  Cbp80 (4814640): nuclear cap-binding protein subunit 1 isoform X1 [K12882]
  Cbp20 (4803172): nuclear cap-binding protein subunit 2 [K12883]
  Nmd3 (4816087): 60S ribosomal export protein NMD3 [K07562]
  tsu (4804581): RNA-binding protein 8A [K12876]
  mago (4805533): protein mago nashi [K12877]
  btz (4800671): protein CASC3 [K14323]
  4801811: eukaryotic initiation factor 4A-III [K13025; EC 5.6.2.7]
  Acn (4817175): apoptotic chromatin condensation inducer in the nucleus [K12875]
  Bin1 (4802874): histone deacetylase complex subunit SAP18 [K14324]
  RnpS1 (4802696): RNA-binding protein with serine-rich domain 1-B isoform X1 [K14325]
  6903416: serine/arginine-rich splicing factor 4 [K14325]
  Pnn (4802131): pinin [K13114]
  Ref1 (4803290): THO complex subunit 4 [K12881]
  Upf1 (6901416): regulator of nonsense transcripts 1 homolog [K14326; EC 5.6.2.5, 5.6.2.3]
  Upf2 (4815449): regulator of nonsense transcripts 2 [K14327]
  Upf3 (4803516): regulator of nonsense transcripts 3A [K14328]
  sbr (4815800): nuclear RNA export factor 1 isoform X2 [K14284]
  Nxf3 (6903559): nuclear RNA export factor 1 [K14284]
  Nxt1 (4803394): NTF2-related export protein [K14285]
  Hel25E (4817943): ATP-dependent RNA helicase WM6 [K12812; EC 5.6.2.7]
  Srrm1 (6900567): serine/arginine repetitive matrix protein 1 [K13171]
  Pym (26533982): partner of Y14 and mago [K14294]
  Hpr1 (4801481): THO complex subunit 1 [K12878]
  tho2 (4817125): THO complex subunit 2 [K12879]
  thoc5 (6898118): THO complex subunit 5 isoform X1 [K13174]
  thoc6 (4813132): THO complex subunit 6 [K13175]
  thoc7 (4811998): THO complex protein 7 isoform X2 [K13176]
  tex (4801807): THO complex subunit 3 [K12880]
